Coenzyme metabolism > iron-sulfur cluster assembly machinery > cytosolic CIA system > assembly phase > electron donor complex
Lotus japonicus, MapMan bin assignment (MapMan store resource 543)

Identifier: 7.11.3.1.1
Parent bin: Coenzyme metabolism > iron-sulfur cluster assembly machinery > cytosolic CIA system > assembly phase
Child terms with annotated genes: Coenzyme metabolism > iron-sulfur cluster assembly machinery > cytosolic CIA system > assembly phase > electron donor complex > component DRE2 (1); Coenzyme metabolism > iron-sulfur cluster assembly machinery > cytosolic CIA system > assembly phase > electron donor complex > component TAH18 (1)

Coenzyme metabolism > iron-sulfur cluster assembly machinery > cytosolic CIA system > assembly phase > electron donor complex > component DRE2 (1):
lotjagi3g1v0526700

Coenzyme metabolism > iron-sulfur cluster assembly machinery > cytosolic CIA system > assembly phase > electron donor complex > component TAH18 (1):
lotjagi1g1v0551300
